Organism: Enteractinococcus helveticum. Proteins placed by automatic annotation (unreviewed entries).

Sub-pathway: chorismate from D-erythrose 4-phosphate and phosphoenolpyruvate
Step 1 of 7: 3-deoxy-7-phosphoheptulonate synthase (EC 2.5.1.54). Genes: A6F49_10055 (A0A1B7LZQ9)
  D-erythrose 4-phosphate + phosphoenolpyruvate + H2O = 7-phospho-2-dehydro-3-deoxy-D-arabino-heptonate + phosphate [RHEA:14717]
Step 2 of 7: 3-dehydroquinate synthase (EC 4.2.3.4). Genes: aroB (A6F49_10570, A0A1B7LZN9)
  7-phospho-2-dehydro-3-deoxy-D-arabino-heptonate = 3-dehydroquinate + phosphate [RHEA:21968]
Step 3 of 7: 3-dehydroquinate dehydratase (EC 4.2.1.10). Genes: aroQ (A6F49_08295, A0A1B7M0W9)
  3-dehydroquinate = 3-dehydroshikimate + H2O [RHEA:21096]
Step 4 of 7: shikimate dehydrogenase (NADP(+)) (EC 1.1.1.25). Genes: aroE (A6F49_02370, A0A1B7LUL9), A6F49_08310 (A0A1B7M0X7)
  shikimate + NADP(+) = 3-dehydroshikimate + NADPH + H(+) [RHEA:17737]
Step 6 of 7: 3-phosphoshikimate 1-carboxyvinyltransferase (EC 2.5.1.19). Genes: aroA (A6F49_06400, A0A1B7M1V9)
  3-phosphoshikimate + phosphoenolpyruvate = 5-O-(1-carboxyvinyl)-3-phosphoshikimate + phosphate [RHEA:21256]
Step 7 of 7: chorismate synthase (EC 4.2.3.5). Genes: aroC (A6F49_10565, A0A1B7LZJ3)
  5-O-(1-carboxyvinyl)-3-phosphoshikimate = chorismate + phosphate [RHEA:21020]

Pathway: chorismate biosynthesis (metabolic intermediate biosynthesis) in Enteractinococcus helveticum.
